Organism: Beta vulgaris
Source: PlantRegMap
Method: promoter scan with the factor's binding motif, no further support

Genes with the motif in their promoter (463):
Bv6_148310_mrqn, Bv1_013571z169, Bv_012761z396, Bv9_225261z3356, Bv_025421z2314, Bv5_102110_qyme, Bv4_083140_fxyo, Bv2_045850_zhrq, Bv9_223200_hmzo, Bv3_070250_kusi, Bv1_011591z89, Bv9_217700_uxmk, Bv6_135300_ueoo, Bv1_021790_hdex, Bv2_033450_acmm, Bv_031211z3750, Bv_004340_nzjr, Bv5_124431z1707, Bv8_189551z2879, Bv7_175240_wdfm, Bv5_115001z1632, Bv2_027710_kxjf, Bv_005270_awxc, Bv5_110910_gdya, Bv5_106020_mthx,
Bv8_185901z2735, Bv4_081060_eomp, Bv9_220200_cmrs, Bv9_205860_tuei, Bv8_183350_rfix, Bv7_171350_paia, Bv6_145540_dwsg, Bv2_024280_wnha, Bv9_210850_jrhz, Bv5_103110_knze, Bv5_100810_ufoi, Bv3_057970_xsqa, Bv5_107290_hfen, Bv_024101z2060, Bv4_072580_ryfp, Bv5_125871z1749, Bv2_047230_rnfp, Bv1_015580_kyua, Bv8_201040_cifq, Bv2_047240_zfut, Bv1_020290_jpet, Bv5_125280_gkqj, Bv4_076930_erma, Bv2_039990_inkj, Bv3_069550_sijd,
Bv7_167880_gqqd, Bv6_152340_fznc, Bv3_070610_qzcj, Bv2_042660_cofq, Bv2_042810_mwqg, Bv7_159050_xkyr, Bv7_164180_taff, Bv2_047810_smmy, Bv7_175810_xpad, Bv7_179411z2662, Bv5_100220_szwz, Bv8_184061z2716, Bv4_083910_fzau, Bv5_099500_tzkz, Bv_030851z3647, Bv9_225880_wsne, Bv8_191860_nfed, Bv8_188890_ihjr, Bv6_150930_istk, Bv3_055250_upod, Bv1_015281z225, Bv7_156590_qcch, Bv8_183210_dhhy, Bv2_024990_kncu, Bv5_119900_wgtu,
Bv3_061640_umpm, Bv4_081550_xsis, Bv1_007700_zcga, Bv6_134431z1816, Bv4_083940_zjpq, Bv5_124660_qmyg, Bv_016781z658, Bv4_092030_ufci, Bv1_003380_qcmg, Bv6_153590_qacq, Bv4_083960_zyuy, Bv4_086881z1096, Bv8_189220_fmgy, Bv5_100760_woqm, Bv_002030_yxkc, Bv9_203760_kqcr, Bv9_209081z3184, Bv5_118550_ujuy, Bv9_202890_qter, Bv8_191031z2910, Bv7_177710_jrmq, Bv8_201960_mifq, Bv2_036820_jhha, Bv_006571z206, Bv3_070550_owzt,
Bv4_092620_mtkg, Bv_007240_jxcn, Bv5_111630_mdef, Bv9_218540_guhd, Bv2_041250_wois, Bv8_196150_hkco, Bv8_199850_amys, Bv4_077240_atpn, Bv1_023280_kngz, Bv8_182400_onzq, Bv_034060_pcuc, Bv5_119320_sqmr, Bv1_021200_scux, Bv8_197180_gioq, Bv4_083370_odjs, Bv2_046840_epra, Bv2_025740_uusf, Bv5_102530_ukja, Bv9_223430_ysdn, Bv2_033700_csii, Bv_011341z344, Bv2_036541z401, Bv7_156760_yrry, Bv2_032280_yzxp, Bv_031191z3746,
Bv5_109791z1451, Bv8_186450_snxt, Bv3_070331z919, Bv5_124980_ckye, Bv_017780_umfc, Bv3_067150_nzaq, Bv4_072000_hjgf, Bv9_207421z3109, Bv2_042650_onci, Bv5_126490_gkrd, Bv7_163250_hgpm, Bv1_008770_qufe, Bv7_167111z2540, Bv4_086750_ddta, Bv3_058170_yhaq, Bv3_050340_fspe, Bv4_087811z1123, Bv5_106970_xzta, Bv5_126771z1782, Bv1_020631z256, Bv6_147210_gxpd, Bv5_105200_ntma, Bv7_157501z2276, Bv2_040930_uwnf, Bv1_021381z281,
Bv7_178740_ynzu, Bv8_199430_hghc, Bv2_030230_aisi, Bv6_135610_jmdz, Bv5_121860_gcai, Bv1_022800_nczx, Bv3_054171z692, Bv1_003550_nmtd, Bv1_011280_pxii, Bv1_012051z100, Bv5_126840_mymn, Bv7_178060_kmwj, Bv4_088930_fcha, Bv6_134271z1815, Bv1_007471z21, Bv5_111450_aqwk, Bv7_172490_rjrk, Bv2_041260_jirc, Bv_005820_drdw, Bv7_172100_jusr, Bv5_111970_uggh, Bv2_034620_cdff, Bv5_119570_yood, Bv9_223090_jjqj, Bv5_112691z1583,
Bv3_052441z685, Bv2_044780_rzxx, Bv7_156650_wyxm, Bv6_130130_csik, Bv3_051440_zeid, Bv4_093450_psuk, Bv5_123810_ftie, Bv3_056840_qxnp, Bv6_127980_zhxi, Bv5_123970_qfpc, Bv5_109470_oeyu, Bv9_209420_pdwz, Bv1_017610_qtai, Bv3_068410_ijxm, Bv_032511z4102, Bv6_141130_yujg, Bv5_114840_ncqg, Bv4_086580_chsk, Bv9_207890_mzhr, Bv5_123351z1672, Bv3_067130_sfug, Bv9_225080_ssaz, Bv9_215180_nrnk, Bv4_071720_fwxs, Bv3_056311z710,
Bv1_001260_iquc, Bv4_071390_oznj, Bv4_087780_icga, Bv7_180270_mrpy, Bv2_031680_aeux, Bv2_040940_mjaj, Bv5_113420_afoq, Bv7_169320_jtrk, Bv2_038720_yyrh, Bv8_188070_oash, Bv8_193180_ojzz, Bv8_201011z2976, Bv4_087271z1112, Bv3_058770_xpam, Bv_000890_ccem, Bv6_132090_hxzh, Bv5_110011z1463, Bv9_219980_uppm, Bv6_140980_yrah, Bv9_205901z3061, Bv3_063710_fequ, Bv_018971z1044, Bv_015530_kjxx, Bv_007131z218, Bv6_148960_jdjm,
Bv_011920_twmu, Bv6_149450_mkat, Bv5_110040_ndkk, Bv7_173310_xfth, Bv2_025620_cwua, Bv3_062000_rumj, Bv_013830_dsky, Bv6_137771z1840, Bv6_134360_tyde, Bv5_126250_caza, Bv9_206040_umuu, Bv2_031580_xign, Bv2_032060_rrem, Bv4_080170_uzaq, Bv1_012721z122, Bv7_167560_ymgq, Bv3_059580_tthy, Bv7_177120_psfp, Bv_032161z3990, Bv1_021821z293, Bv3_060540_ofii, Bv1_009090_emoj, Bv2_027870_jrar, Bv8_195710_nkmo, Bv2_040280_gzep,
Bv4_086881z1093, Bv9_221670_idaz, Bv8_190850_gpfp, Bv4_077780_umde, Bv5_124901z1722, Bv4_081500_angk, Bv4_075150_pnwi, Bv2_046271z626, Bv9_204710_xrdc, Bv1_018561z244, Bv1_003920_jhum, Bv5_098600_hcgi, Bv2_036880_ugrg, Bv_025680_adyy, Bv_004611z152, Bv7_163940_ykay, Bv4_074720_imyk, Bv_039261z6788, Bv5_110971z1504, Bv8_199560_ofwk, Bv3_059230_eszg, Bv6_138590_gzfr, Bv9_207770_iwws, Bv1_016271z234, Bv_035771z5245,
Bv7_165760_madk, Bv7_177960_sqfu, Bv1_010371z55, Bv_002581z89, Bv6_155150_kmed, Bv5_111180_kxzo, Bv8_199900_njsn, Bv3_055020_ussm, Bv6_143560_pdjr, Bv7_172960_hzek, Bv1_002020_guiy, Bv6_155160_xsri, Bv6_155911z2232, Bv3_066051z815, Bv3_070220_psqc, Bv7_178990_eizu, Bv_017271z742, Bv1_021220_mkiz, Bv9_213600_wsfu, Bv2_028780_pgki, Bv7_178540_kmum, Bv6_149930_qmfq, Bv5_121760_zmqi, Bv1_006000_fsif, Bv7_172630_sooc,
Bv1_019010_rtss, Bv7_166181z2503, Bv2_038310_eamm, Bv7_170980_nmfk, Bv1_006410_cxzg, Bv8_189230_judk, Bv_011860_srsy, Bv3_054691z696, Bv6_140291z1899, Bv4_078290_pxxw, Bv5_120290_guss, Bv9_212170_mjxr, Bv4_073210_drfq, Bv3_056120_eehf, Bv_030911z3669, Bv1_023370_wkxz, Bv3_053200_drje, Bv6_127910_ozcn, Bv5_115790_xndk, Bv9_208350_kqoy, Bv3_063500_iuee, Bv9_216820_azww, Bv7_179381z2658, Bv3_055660_djfs, Bv2_043950_ccjd,
Bv9_213570_eryr, Bv1_018860_rogk, Bv9_223570_reim, Bv9_206010_ndzq, Bv1_005480_gweg, Bv1_008750_fdgh, Bv5_104860_wywm, Bv4_090650_fwuh, Bv6_135560_wyxk, Bv9_220421z3329, Bv6_130250_decg, Bv5_124930_yzdj, Bv_004191z136, Bv5_097860_djks, Bv4_087110_zezx, Bv8_201660_fhrj, Bv4_074930_mers, Bv5_117930_yyeh, Bv6_143050_pjfi, Bv4_074700_eewx, Bv8_195880_oufw, Bv8_201600_sfdg, Bv6_139850_yfhc, Bv3_062650_hkyk, Bv_030861z3652,
Bv7_159100_fnfn, Bv6_137890_rwtq, Bv9_218910_egjc, Bv9_222350_sxit, Bv4_085080_qmxf, Bv_001920_eytm, Bv3_065670_rkwp, Bv_040711z7540, Bv3_070450_fmdw, Bv5_124801z1717, Bv9_206600_himo, Bv_000880_peni, Bv6_144581z2069, Bv2_036210_gkhw, Bv6_134040_uaxm, Bv_005621z170, Bv1_005450_ufji, Bv7_159270_gadz, Bv9_214730_xhsg, Bv4_088990_hqhd, Bv2_045040_iqrn, Bv4_075230_yppo, Bv2_025990_gnmo, Bv1_020340_qiif, Bv2_038680_tuzz,
Bv1_023181z323, Bv1_010020_aikk, Bv4_085310_xfwu, Bv3_049860_psyj, Bv9_213890_aigt, Bv6_142490_tpyt, Bv6_143060_qimf, Bv8_201310_kwte, Bv1_022810_gdac, Bv4_085530_fpty, Bv8_192881z2924, Bv2_028130_opte, Bv2_031610_emnw, Bv4_083270_nzpy, Bv5_124580_jupc, Bv1_012090_ffjk, Bv4_073580_ouff, Bv5_125210_gkcy, Bv1_016920_ytts, Bv7_161860_zxca, Bv8_200180_sidr, Bv6_146470_ehxw, Bv6_130940_ksdm, Bv7_177381z2627, Bv_011900_rnqh,
Bv6_156111z2242, Bv_020501z1363, Bv6_127940_eoii, Bv3_064080_potm, Bv6_138080_ofqk, Bv5_108891z1429, Bv5_108660_zayc, Bv8_201550_ppje, Bv6_141190_erga, Bv2_040030_yrwh, Bv7_161900_mjuo, Bv2_036670_ixed, Bv2_037070_iuww, Bv2_045570_squr, Bv8_196540_tgwd, Bv_005060_xrpy, Bv_002801z93, Bv7_179050_nrmz, Bv_003590_sgwg, Bv8_192810_ggph, Bv3_061710_eiwy, Bv9_218550_mgrh, Bv2_029111z341, Bv9_225331z3361, Bv5_115420_hzas,
Bv6_145231z2089, Bv9_215870_iypd, Bv7_177381z2624, Bv4_090940_iuzt, Bv4_082330_cyed, Bv9_213840_goma, Bv9_223660_jhje, Bv7_161880_rxjj, Bv2_045060_nsig, Bv6_139401z1870, Bv4_090750_qooo, Bv4_095940_oyje, Bv8_184430_oiec, Bv_019571z1213, Bv2_038700_tnki, Bv8_200511z2957, Bv5_115480_dirf, Bv_020421z1350, Bv3_060280_umsq, Bv1_015281z227, Bv4_081410_xptr, Bv_001761z50, Bv5_126950_kmuq, Bv_034511z4808, Bv4_085060_gxnw,
Bv3_068530_xwtn, Bv2_039700_hzsd, Bv5_109471z1443, Bv6_149610_fixy, Bv_042700_jrnn, Bv5_106630_zkef, Bv2_037391z433, Bv9_223650_jpaf, Bv5_100950_ayxr, Bv2_046880_hhdz, Bv2_034690_iser, Bv9_213871z3299, Bv4_097631z1309

Regulon: Bv6_135030_oypc targets
